UDP-alpha-D-glucuronate biosynthesis in Solitalea longa

Class: Nucleotide-sugar biosynthesis. Proteins placed by automatic annotation (unreviewed entries).

Sub-pathway: UDP-alpha-D-glucuronate from UDP-alpha-D-glucose
Step 1 of 1: UDP-glucose 6-dehydrogenase (EC 1.1.1.22). Genes: C3K47_18340 (A0A2S4ZWQ8)
  UDP-alpha-D-glucose + 2 NAD(+) + H2O = UDP-alpha-D-glucuronate + 2 NADH + 3 H(+) [RHEA:23596]
